L-valine biosynthesis in Candidatus Paraburkholderia kirkii UZHbot1

Class: Amino-acid biosynthesis. Proteins placed by automatic annotation (unreviewed entries).

Sub-pathway: L-valine from pyruvate
Step 1 of 4: acetolactate synthase (EC 2.2.1.6). Genes: BKIR_c6_3041 (G4MFJ1), BKIR_c6_3043 (G4MFJ3)
  2 pyruvate + H(+) = (2S)-2-acetolactate + CO2 [RHEA:25249]
Step 2 of 4: ketol-acid reductoisomerase (NADP(+)) (EC 1.1.1.86); ketol-acid reductoisomerase [NAD(P)(+)] (EC 1.1.1.383). Genes: ilvC (BKIR_c6_3044, G4MFJ4)
  (2R)-2,3-dihydroxy-3-methylbutanoate + NADP(+) = (2S)-2-acetolactate + NADPH + H(+) [RHEA:22068]
  (2R,3R)-2,3-dihydroxy-3-methylpentanoate + NADP(+) = (S)-2-ethyl-2-hydroxy-3-oxobutanoate + NADPH + H(+) [RHEA:13493]
Step 3 of 4: dihydroxy-acid dehydratase (EC 4.2.1.9). Genes: ilvD (BKIR_c118_3286, G4M438)
  (2R,3R)-2,3-dihydroxy-3-methylpentanoate = (S)-3-methyl-2-oxopentanoate + H2O [RHEA:27694]
  (2R)-2,3-dihydroxy-3-methylbutanoate = 3-methyl-2-oxobutanoate + H2O [RHEA:24809]
